# Cell cycle organisation > germline development > gamete fusion > gamete interaction factor (EC1)

Organism: Pisum sativum
Source: MapMan bin assignment (PLAZA 5.0)

Genes assigned to this bin (3):
- Psat5g183680
- Psat0s3756g0040
- Psat5g064000

Identifier: 13.7.2.4
Parent bin: Cell cycle organisation > germline development > gamete fusion
